Pathway: Nucleotide excision repair - Halothiobacillus diazotrophicus
KEGG pathway haz03420
Organism: Halothiobacillus diazotrophicus (Prokaryotes > Bacteria > other Gammaproteobacteria > Halothiobacillus)
Derived from the reference map by orthology, which does not show that the pathway is active here.
Class: Genetic Information Processing > Replication and repair

Nucleotide excision repair (NER) is a mechanism to recognize and repair bulky DNA damage caused by compounds, environmental carcinogens, and exposure to UV-light. In humans hereditary defects in the NER pathway are linked to at least three diseases: xeroderma pigmentosum (XP), Cockayne syndrome (CS), and trichothiodystrophy (TTD). The repair of damaged DNA involves at least 30 polypeptides within two different sub-pathways of NER known as transcription-coupled repair (TCR-NER) and global genome repair (GGR-NER). TCR refers to the expedited repair of lesions located in the actively transcribed strand of genes by RNA polymerase II (RNAP II). In GGR-NER the first step of damage recognition involves XPC-hHR23B complex together with XPE complex (in prokaryotes, uvrAB complex). The following steps of GGR-NER and TCR-NER are similar.

## Genes
  A9404_07125: transcription-repair coupling factor [K03723; EC 5.6.2.4]
  A9404_08110: excinuclease ABC subunit A [K03701]
  A9404_10700: excinuclease ABC subunit B [K03702]
  A9404_12845: excinuclease ABC subunit C [K03703]
  A9404_04175: DNA helicase II [K03657; EC 5.6.2.4]
  A9404_05805: DNA polymerase I [K02335; EC 2.7.7.7]
  ligA (A9404_07780): DNA ligase (NAD(+)) LigA [K01972; EC 6.5.1.2]

## Related pathways
  RNA polymerase
